L-histidine biosynthesis in Brevibacterium sanguinis

Class: Amino-acid biosynthesis. Proteins placed by automatic annotation (unreviewed entries).

Sub-pathway: L-histidine from 5-phospho-alpha-D-ribose 1-diphosphate
Step 1 of 9: ATP phosphoribosyltransferase (EC 2.4.2.17). Genes: hisG (DFO65_107173, A0A366IJN0)
  1-(5-phospho-beta-D-ribosyl)-ATP + diphosphate = 5-phospho-alpha-D-ribose 1-diphosphate + ATP [RHEA:18473]
Step 2 of 9: phosphoribosyl-ATP diphosphatase (EC 3.6.1.31). Genes: hisE (DFO65_107172, A0A366IJF8)
  1-(5-phospho-beta-D-ribosyl)-ATP + H2O = 1-(5-phospho-beta-D-ribosyl)-5'-AMP + diphosphate + H(+) [RHEA:22828]
Step 3 of 9: phosphoribosyl-AMP cyclohydrolase (EC 3.5.4.19); phosphoribosyl-ATP diphosphatase (EC 3.6.1.31). Genes: hisI (DFO65_107178, A0A366III6)
  1-(5-phospho-beta-D-ribosyl)-5'-AMP + H2O = 1-(5-phospho-beta-D-ribosyl)-5-[(5-phospho-beta-D-ribosylamino)methylideneamino]imidazole-4-carboxamide [RHEA:20049]
  1-(5-phospho-beta-D-ribosyl)-ATP + H2O = 1-(5-phospho-beta-D-ribosyl)-5'-AMP + diphosphate + H(+) [RHEA:22828]
Step 4 of 9: 1-(5-phosphoribosyl)-5-[(5-phosphoribosylamino)methylideneamino]imidazole-4-carboxamide isomerase (EC 5.3.1.16). Genes: hisA (DFO65_101470, A0A366INU8)
  1-(5-phospho-beta-D-ribosyl)-5-[(5-phospho-beta-D-ribosylamino)methylideneamino]imidazole-4-carboxamide = 5-[(5-phospho-1-deoxy-D-ribulos-1-ylimino)methylamino]-1-(5-phospho-beta-D-ribosyl)imidazole-4-carboxamide [RHEA:15469]
Step 5 of 9: imidazole glycerol-phosphate synthase (EC 4.3.2.10). Genes: hisF (DFO65_107177, A0A366IJ19)
  5-[(5-phospho-1-deoxy-D-ribulos-1-ylimino)methylamino]-1-(5-phospho-beta-D-ribosyl)imidazole-4-carboxamide + L-glutamine = D-erythro-1-(imidazol-4-yl)glycerol 3-phosphate + 5-amino-1-(5-phospho-beta-D-ribosyl)imidazole-4-carboxamide + L-glutamate + H(+) [RHEA:24793]
Step 5 of 9: imidazole glycerol-phosphate synthase (EC 4.3.2.10); glutaminase (EC 3.5.1.2). Genes: hisH (DFO65_101469, A0A366INU5)
  5-[(5-phospho-1-deoxy-D-ribulos-1-ylimino)methylamino]-1-(5-phospho-beta-D-ribosyl)imidazole-4-carboxamide + L-glutamine = D-erythro-1-(imidazol-4-yl)glycerol 3-phosphate + 5-amino-1-(5-phospho-beta-D-ribosyl)imidazole-4-carboxamide + L-glutamate + H(+) [RHEA:24793]
  L-glutamine + H2O = L-glutamate + NH4(+) [RHEA:15889]
Step 6 of 9: imidazoleglycerol-phosphate dehydratase (EC 4.2.1.19). Genes: hisB (DFO65_101467, A0A366IQW2)
  D-erythro-1-(imidazol-4-yl)glycerol 3-phosphate = 3-(imidazol-4-yl)-2-oxopropyl phosphate + H2O [RHEA:11040]
Step 7 of 9: histidinol-phosphate transaminase (EC 2.6.1.9). Genes: hisC (DFO65_101514, A0A366INZ6), hisC (DFO65_101189, A0A366IR61), hisC (DFO65_101466, A0A366IRY2)
  L-histidinol phosphate + 2-oxoglutarate = 3-(imidazol-4-yl)-2-oxopropyl phosphate + L-glutamate [RHEA:23744]
Step 8 of 9: histidinol-phosphatase (EC 3.1.3.15). Genes: DFO65_103266 (A0A366IKL3)
  L-histidinol phosphate + H2O = L-histidinol + phosphate [RHEA:14465]
Step 9 of 9: histidinol dehydrogenase (EC 1.1.1.23). Genes: hisD (DFO65_10721, A0A366IH89), hisD (DFO65_101515, A0A366IPM2)
  L-histidinol + 2 NAD(+) + H2O = L-histidine + 2 NADH + 3 H(+) [RHEA:20641]
